# Non-homologous end-joining - Actinomadura graeca
KEGG pathway agra03450
Organism: Actinomadura graeca (Prokaryotes > Bacteria > Actinomycetota > Actinomadura)
Genes are placed on KEGG's reference pathway by orthology. The organism may not use every step.
Only part of this genome's gene assignments is listed here.
Class: Genetic Information Processing > Replication and repair

Nonhomologous end joining (NHEJ) eliminates DNA double-strand breaks (DSBs) by direct ligation. NHEJ involves binding of the KU heterodimer to double-stranded DNA ends, recruitment of DNA-PKcs (MRX complex in yeast), processing of ends, and recruitment of the DNA ligase IV (LIG4)-XRCC4 complex, which brings about ligation. A recent study shows that bacteria accomplish NHEJ using just two proteins (Ku and DNA ligase), whereas eukaryotes require many factors. NHEJ repairs DSBs at all stages of the cell cycle, bringing about the ligation of two DNA DSBs without the need for sequence homology, and so is error-prone.

Genes:
- AGRA3207_005931: Ku protein [K10979]
